A KEGG organism pathway
Organism: Candidatus Vallotiella adelgis (Prokaryotes > Bacteria > Betaproteobacteria > Vallotiella)
Derived from the reference map by orthology, which does not show that the pathway is active here.

## Reaction sequence 1 (genes listed for only part of it)
(1) UDP-N-acetyl-alpha-D-glucosamine => UDP-3-O-(3-hydroxytetradecanoyl)-N-acetylglucosamine. (3R)-3-Hydroxytetradecanoyl-[acyl-carrier protein] + UDP-N-acetyl-alpha-D-glucosamine <=> Acyl-carrier protein + UDP-3-O-(3-hydroxytetradecanoyl)-N-acetylglucosamine (R04567, EC 2.3.1.129). Catalysed by UDP-N-acetylglucosamine acyltransferase: lpxA (GJV44_00108).
(2) UDP-3-O-(3-hydroxytetradecanoyl)-N-acetylglucosamine => UDP-3-O-(3-hydroxytetradecanoyl)-D-glucosamine. UDP-3-O-(3-hydroxytetradecanoyl)-N-acetylglucosamine + H2O <=> UDP-3-O-(3-hydroxytetradecanoyl)-D-glucosamine + Acetate (R04587, EC 3.5.1.108). Catalysed by UDP-3-O-[3-hydroxymyristoyl] N-acetylglucosamine deacetylase: lpxC (GJV44_00466).
(3) UDP-3-O-(3-hydroxytetradecanoyl)-D-glucosamine => UDP-2,3-bis(3-hydroxytetradecanoyl)glucosamine. UDP-3-O-(3-hydroxytetradecanoyl)-D-glucosamine + (3R)-3-Hydroxytetradecanoyl-[acyl-carrier protein] <=> UDP-2,3-bis(3-hydroxytetradecanoyl)glucosamine + Acyl-carrier protein (R04550, EC 2.3.1.191). Catalysed by UDP-3-O-[3-hydroxymyristoyl] glucosamine N-acyltransferase: lpxD (GJV44_00110).
(4) UDP-2,3-bis(3-hydroxytetradecanoyl)glucosamine => Lipid X. UDP-2,3-bis(3-hydroxytetradecanoyl)glucosamine + H2O <=> UMP + Lipid X (R04549, EC 3.6.1.54). Catalysed by UDP-2,3-diacylglucosamine hydrolase: lpxH (GJV44_00568).
(5) UDP-2,3-bis(3-hydroxytetradecanoyl)glucosamine + Lipid X => Lipid A disaccharide. UDP-2,3-bis(3-hydroxytetradecanoyl)glucosamine + Lipid X <=> UDP + Lipid A disaccharide (R04606, EC 2.4.1.182). Catalysed by lipid-A-disaccharide synthase: lpxB (GJV44_00107).
(6) Lipid A disaccharide => 2,3,2'3'-Tetrakis(3-hydroxytetradecanoyl)-D-glucosaminyl-1,6-beta-D-glucosamine 1,4'-bisphosphate. ATP + Lipid A disaccharide <=> ADP + 2,3,2'3'-Tetrakis(3-hydroxytetradecanoyl)-D-glucosaminyl-1,6-beta-D-glucosamine 1,4'-bisphosphate (R04657, EC 2.7.1.130). Catalysed by tetraacyldisaccharide 4'-kinase: lpxK (GJV44_00385).
(7) 2,3,2'3'-Tetrakis(3-hydroxytetradecanoyl)-D-glucosaminyl-1,6-beta-D-glucosamine 1,4'-bisphosphate => 3-Deoxy-D-manno-octulosonyl-lipid IV(A). 2,3,2'3'-Tetrakis(3-hydroxytetradecanoyl)-D-glucosaminyl-1,6-beta-D-glucosamine 1,4'-bisphosphate + CMP-3-deoxy-D-manno-octulosonate <=> 3-Deoxy-D-manno-octulosonyl-lipid IV(A) + CMP (R04658, EC 2.4.99.12). Catalysed by 3-deoxy-D-manno-octulosonic-acid transferase: waaA (GJV44_00711).
(8) 3-Deoxy-D-manno-octulosonyl-lipid IV(A) => KDO2-lipid IVA. 3-Deoxy-D-manno-octulosonyl-lipid IV(A) + CMP-3-deoxy-D-manno-octulosonate <=> KDO2-lipid IVA + CMP (R05074, EC 2.4.99.13). Catalysed by 3-deoxy-D-manno-octulosonic-acid transferase: waaA.
(9) KDO2-lipid IVA => Lauroyl-KDO2-lipid IV(A). Reaction R05146. No gene is listed for this step.
(10) Lauroyl-KDO2-lipid IV(A) => KDO2-lipid A. Reaction R05075. No gene is listed for this step.

## Further reactions
  D-Arabinose 5-phosphate => 3-Deoxy-D-manno-octulosonate 8-phosphate. 3-Deoxy-D-manno-octulosonate 8-phosphate + Orthophosphate <=> Phosphoenolpyruvate + D-Arabinose 5-phosphate + H2O (R03254, EC 2.5.1.55). Catalysed by 2-dehydro-3-deoxyphosphooctonate aldolase (KDO 8-P synthase): kdsA (GJV44_00578).
  3-Deoxy-D-manno-octulosonate 8-phosphate => 3-Deoxy-D-manno-octulosonate. 3-Deoxy-D-manno-octulosonate 8-phosphate + H2O <=> 3-Deoxy-D-manno-octulosonate + Orthophosphate (R03350, EC 3.1.3.45). Catalysed by 3-deoxy-D-manno-octulosonate 8-phosphate phosphatase (KDO 8-P phosphatase): kdsC (GJV44_00806).
  3-Deoxy-D-manno-octulosonate => CMP-3-deoxy-D-manno-octulosonate. CTP + 3-Deoxy-D-manno-octulosonate <=> Diphosphate + CMP-3-deoxy-D-manno-octulosonate (R03351, EC 2.7.7.38). Catalysed by 3-deoxy-manno-octulosonate cytidylyltransferase (CMP-KDO synthetase): kdsB (GJV44_00387).
  D-glycero-beta-D-manno-Heptose 7-phosphate => D-glycero-beta-D-manno-Heptose 1,7-bisphosphate. ATP + D-glycero-beta-D-manno-Heptose 7-phosphate <=> ADP + D-glycero-beta-D-manno-Heptose 1,7-bisphosphate (R05646, EC 2.7.1.167). Catalysed by D-glycero-beta-D-manno-heptose-7-phosphate kinase: rfaE (GJV44_00307).
  D-glycero-beta-D-manno-Heptose 1,7-bisphosphate => D-glycero-beta-D-manno-Heptose 1-phosphate. D-glycero-beta-D-manno-Heptose 1,7-bisphosphate + H2O <=> D-glycero-beta-D-manno-Heptose 1-phosphate + Orthophosphate (R05647, EC 3.1.3.82). Catalysed by D-glycero-D-manno-heptose 1,7-bisphosphate phosphatase: GJV44_00776.
  D-glycero-beta-D-manno-Heptose 1-phosphate => ADP-D-glycero-beta-D-manno-heptose. ATP + D-glycero-beta-D-manno-Heptose 1-phosphate <=> Diphosphate + ADP-D-glycero-beta-D-manno-heptose (R05644, EC 2.7.7.70). Catalysed by D-glycero-beta-D-manno-heptose 1-phosphate adenylyltransferase: GJV44_00845.
  ADP-D-glycero-beta-D-manno-heptose <=> ADP-L-glycero-beta-D-manno-heptose (R05176, EC 5.1.3.20). Catalysed by ADP-L-glycero-D-manno-heptose 6-epimerase: hldD (GJV44_00306).
  D-glycero-alpha-D-manno-Heptose 1,7-bisphosphate => D-glycero-alpha-D-manno-Heptose 1-phosphate. D-glycero-alpha-D-manno-Heptose 1,7-bisphosphate + H2O <=> D-glycero-alpha-D-manno-Heptose 1-phosphate + Orthophosphate (R09771, EC 3.1.3.83). Catalysed by D-glycero-D-manno-heptose 1,7-bisphosphate phosphatase: GJV44_00776.
  D-Arabinose 5-phosphate <=> D-Ribulose 5-phosphate (R01530, EC 5.3.1.13). Catalysed by arabinose-5-phosphate isomerase: kdsD (GJV44_00805).
  3-Deoxy-D-manno-octulosonyl-lipid IV(A) + CMP-3-deoxy-D-manno-octulosonate <=> Di[3-deoxy-D-manno-octulosonyl]-lipid IV(A) + CMP (R06285, EC 2.4.99.13). Catalysed by 3-deoxy-D-manno-octulosonic-acid transferase: waaA.

## Other genes on the map
  rfaC (GJV44_00713): Lipopolysaccharide heptosyltransferase 1 [K02841; EC 2.4.99.23]
  rfaF (GJV44_00758): ADP-heptose--LPS heptosyltransferase 2 [K02843; EC 2.4.99.24]
  rfaL (GJV44_00717): O-Antigen ligase [K02847; EC 2.4.99.26]

The pathway described above: Lipopolysaccharide biosynthesis - Candidatus Vallotiella adelgis
KEGG pathway vcv00540
Class: Metabolism > Glycan biosynthesis and metabolism
